AGORA2 Faecalibacterium prausnitzii ERR1022279: Glycolysis/gluconeogenesis
Organism: Faecalibacterium prausnitzii ERR1022279
29 reactions and 29 genes.

- H2O + Salicin 6-phosphate -> 2-(Hydroxymethyl)phenol + D-Glucose 6-phosphate in the cytosol. 6-phospho-beta-glucosidase (EC 3.2.1.86), encoded by ERR1022279.contigs.RAST.CDS.1701 or ERR1022279.contigs.RAST.CDS.1756 or ERR1022279.contigs.RAST.CDS.2068 or ERR1022279.contigs.RAST.CDS.1324. MetaNetX MNXR68225.
- D-Glucose 6-phosphate <-> beta-D-glucose 6-phosphate in the cytosol. alpha-D-Glucose 6-phosphate ketol-isomerase (EC 5.3.1.9), encoded by ERR1022279.contigs.RAST.CDS.1426. MetaNetX MNXR69084.
- beta-D-glucose 6-phosphate <-> D-Fructose 6-phosphate in the cytosol. beta-D-Glucose 6-phosphate ketol-isomerase (EC 5.3.1.9), encoded by ERR1022279.contigs.RAST.CDS.1426. MetaNetX MNXR82946.
- ATP + D-Fructose 6-phosphate -> ADP + D-Fructose 1,6-bisphosphate + H+ in the cytosol. Phosphofructokinase (EC 2.7.1.11), encoded by ERR1022279.contigs.RAST.CDS.2359 or ERR1022279.contigs.RAST.CDS.2934. MetaNetX MNXR102507.
- D-Fructose 1,6-bisphosphate <-> Dihydroxyacetone phosphate + Glyceraldehyde 3-phosphate in the cytosol. Fructose-Bisphosphate Aldolase (EC 4.1.2.13), encoded by ERR1022279.contigs.RAST.CDS.2425. Rhea 14732; KEGG R01068; MetaNetX MNXR99459.
- Dihydroxyacetone phosphate <-> Glyceraldehyde 3-phosphate in the cytosol. Triose-Phosphate Isomerase (EC 5.3.1.1), encoded by ERR1022279.contigs.RAST.CDS.2271. KEGG R01015; MetaNetX MNXR104918.
- Glyceraldehyde 3-phosphate + NAD+ + phosphate <-> 3-Phospho-D-glyceroyl phosphate + H+ + NADH in the cytosol. Glyceraldehyde-3-Phosphate Dehydrogenase (EC 1.2.1.12, 1.2.1.59), encoded by ERR1022279.contigs.RAST.CDS.2306. Rhea 10303; KEGG R01061; MetaNetX MNXR100040.
- 3-Phospho-D-glycerate + ATP <-> 3-Phospho-D-glyceroyl phosphate + ADP in the cytosol. Phosphoglycerate Kinase (EC 2.7.2.3), encoded by ERR1022279.contigs.RAST.CDS.2272. Rhea 14804; KEGG R01512; MetaNetX MNXR102538.
- D-Fructose 1,6-bisphosphate + H2O -> D-Fructose 6-phosphate + phosphate in the cytosol. Fructose-Bisphosphatase (EC 3.1.3.11), encoded by ERR1022279.contigs.RAST.CDS.310. MetaNetX MNXR99465.
- D-Glucose 6-phosphate <-> D-Fructose 6-phosphate in the cytosol. Glucose-6-Phosphate Isomerase (EC 5.3.1.9), encoded by ERR1022279.contigs.RAST.CDS.1426. MetaNetX MNXR102535.
- D-Glucose 1-phosphate <-> D-Glucose 6-phosphate in the cytosol. Phosphoglucomutase (EC 5.4.2.2, 5.4.2.5, 5.4.2.8), no gene assigned. KEGG R08639; MetaNetX MNXR102548.
- H2O + Salicin 6-phosphate -> 2-(Hydroxymethyl)phenol + beta-D-glucose 6-phosphate in the cytosol. Salicin 6 phosphate glucohydrolase (EC 3.2.1.86), encoded by ERR1022279.contigs.RAST.CDS.1701 or ERR1022279.contigs.RAST.CDS.1756 or ERR1022279.contigs.RAST.CDS.1324 or ERR1022279.contigs.RAST.CDS.2068. MetaNetX MNXR54928.
- Arbutin 6-phosphate + H2O -> D-Glucose 6-phosphate + Hydroquinone in the cytosol. Arbutin 6-phosphate glucohydrolase (EC 3.2.1.86), encoded by ERR1022279.contigs.RAST.CDS.1324 or ERR1022279.contigs.RAST.CDS.2068 or ERR1022279.contigs.RAST.CDS.1756 or ERR1022279.contigs.RAST.CDS.1701. MetaNetX MNXR80352.
- Arbutin 6-phosphate + H2O -> beta-D-glucose 6-phosphate + Hydroquinone in the cytosol. Arbutin 6-phosphate glucohydrolase (EC 3.2.1.86), encoded by ERR1022279.contigs.RAST.CDS.1701 or ERR1022279.contigs.RAST.CDS.1756 or ERR1022279.contigs.RAST.CDS.1324 or ERR1022279.contigs.RAST.CDS.2068. MetaNetX MNXR79708.
- Acetaldehyde + H2O + NAD+ -> Acetate + 2 H+ + NADH in the cytosol. Aldehyde Dehydrogenase (Acetaldehyde, NAD) (EC 1.2.1.3, 1.2.1.5), encoded by ERR1022279.contigs.RAST.CDS.2652 or ERR1022279.contigs.RAST.CDS.284. Rhea 25297; KEGG R00710; MetaNetX MNXR95749.
- Acetate + ATP + CoA -> Acetyl-CoA + AMP + Diphosphate in the cytosol. Acetyl Coenzyme A Synthetase (EC 6.2.1.1), no gene assigned. Rhea 23179; KEGG R00235; MetaNetX MNXR95413.
- 6-Phospho-beta-D-glucosyl-(1,4)-D-glucose + H2O -> D-Glucose 6-phosphate + D-glucose in the cytosol. 6-phospho-beta-glucosidase (EC 3.2.1.86), encoded by ERR1022279.contigs.RAST.CDS.1756 or ERR1022279.contigs.RAST.CDS.1324 or ERR1022279.contigs.RAST.CDS.2068 or ERR1022279.contigs.RAST.CDS.1701. MetaNetX MNXR93692.
- beta D-glucose <-> D-glucose in the cytosol. aldose 1-epimerase (glucose), reversible (EC 5.1.3.3), encoded by ERR1022279.contigs.RAST.CDS.2130 or ERR1022279.contigs.RAST.CDS.1298. MetaNetX MNXR93728.
- ATP + D-glucose -> ADP + D-Glucose 6-phosphate + H+ in the cytosol. Hexokinase (D-Glucose:ATP) (EC 2.7.1.1, 2.7.1.2), encoded by ERR1022279.contigs.RAST.CDS.3006 or ERR1022279.contigs.RAST.CDS.1002. Rhea 17828; KEGG R00299; MetaNetX MNXR100612.
- D-Glycerate 2-phosphate <-> H2O + Phosphoenolpyruvate in the cytosol. Enolase (EC 4.2.1.11), encoded by ERR1022279.contigs.RAST.CDS.2151. Rhea 10167; KEGG R00658; MetaNetX MNXR97932.
- ADP + H+ + Phosphoenolpyruvate -> ATP + Pyruvate in the cytosol. Pyruvate Kinase (EC 2.7.1.40), encoded by ERR1022279.contigs.RAST.CDS.768 or ERR1022279.contigs.RAST.CDS.2268. Rhea 18160; KEGG R00200; MetaNetX MNXR103371.
- L-lactate + NAD+ <-> H+ + NADH + Pyruvate in the cytosol. L-Lactate Dehydrogenase (EC 1.1.1.27), encoded by ERR1022279.contigs.RAST.CDS.1256. Rhea 23447; KEGG R00703; MetaNetX MNXR101040.
- ATP + phosphate + Pyruvate -> AMP + H+ + Phosphoenolpyruvate + Diphosphate in the cytosol. Pyruvate,phosphate dikinase. (EC 2.7.9.1), encoded by ERR1022279.contigs.RAST.CDS.1930. MetaNetX MNXR4389.
- ATP + D-Fructose 1-phosphate -> ADP + D-Fructose 1,6-bisphosphate + H+ in the cytosol. fructose-1-phosphate kinase (EC 2.7.1.56), encoded by ERR1022279.contigs.RAST.CDS.649 and unknown gene. MetaNetX MNXR2301.
- ATP + D-Glucose 1-phosphate + H+ -> ADP alpha-D-glucoside(2-) + Diphosphate in the cytosol. glucose-1-phosphate adenylyltransferase (EC 2.7.7.27), encoded by ERR1022279.contigs.RAST.CDS.1051 and ERR1022279.contigs.RAST.CDS.1052. MetaNetX MNXR33815.
- ATP + beta D-glucose -> ADP + beta-D-glucose 6-phosphate + H+ in the cytosol. ATPD-glucose 6-phosphotransferase (EC 2.7.1.1), encoded by ERR1022279.contigs.RAST.CDS.3006 or ERR1022279.contigs.RAST.CDS.1002. MetaNetX MNXR5673.
- ATP + D-Tagatose 6-phosphate -> ADP + H+ + D-Tagatose 1,6-biphosphate in the cytosol. Phosphofructokinase (EC 2.7.1.11), encoded by (ERR1022279.contigs.RAST.CDS.649 and unknown gene) or (ERR1022279.contigs.RAST.CDS.2359 or ERR1022279.contigs.RAST.CDS.2934). MetaNetX MNXR4173.
- D-Glycerate 2-phosphate <-> 3-Phospho-D-glycerate in the cytosol. Phosphoglycerate Mutase (EC 5.4.2.1, 5.4.2.11, 5.4.2.12), encoded by (ERR1022279.contigs.RAST.CDS.428 or ERR1022279.contigs.RAST.CDS.843) or ERR1022279.contigs.RAST.CDS.2270. Rhea 15904; KEGG R01518; MetaNetX MNXR102547.
- D-Glyceraldehyde + H2O + NAD+ <-> D-glycerate + 2 H+ + NADH in the cytosol. D-Glyceraldehyde:NAD+ Oxidoreductase Ec:1.2.1.3, encoded by ERR1022279.contigs.RAST.CDS.2652 or ERR1022279.contigs.RAST.CDS.284. MetaNetX MNXR2740.

Genes: ERR1022279.contigs.RAST.CDS.1701, ERR1022279.contigs.RAST.CDS.1756, ERR1022279.contigs.RAST.CDS.2068, ERR1022279.contigs.RAST.CDS.1324, ERR1022279.contigs.RAST.CDS.2652, ERR1022279.contigs.RAST.CDS.284, ERR1022279.contigs.RAST.CDS.2151, ERR1022279.contigs.RAST.CDS.2425, ERR1022279.contigs.RAST.CDS.310, ERR1022279.contigs.RAST.CDS.649, ERR1022279.contigs.RAST.CDS.1426, ERR1022279.contigs.RAST.CDS.2130, ERR1022279.contigs.RAST.CDS.1298, ERR1022279.contigs.RAST.CDS.2306, ERR1022279.contigs.RAST.CDS.1051, ERR1022279.contigs.RAST.CDS.1052, ERR1022279.contigs.RAST.CDS.3006, ERR1022279.contigs.RAST.CDS.1002, ERR1022279.contigs.RAST.CDS.1256, ERR1022279.contigs.RAST.CDS.2359, ERR1022279.contigs.RAST.CDS.2934, ERR1022279.contigs.RAST.CDS.2272, ERR1022279.contigs.RAST.CDS.428, ERR1022279.contigs.RAST.CDS.843, ERR1022279.contigs.RAST.CDS.2270, ERR1022279.contigs.RAST.CDS.1930, ERR1022279.contigs.RAST.CDS.768, ERR1022279.contigs.RAST.CDS.2268, ERR1022279.contigs.RAST.CDS.2271